Organism: Savagea serpentis. Proteins placed by automatic annotation (unreviewed entries).

Other members. Genes: IRY55_00460 (A0A8J7G7Z1)

Pathway: acetoin degradation (ketone degradation) in Savagea serpentis.
